A KEGG organism pathway
Organism: Paenibacillus larvae (Prokaryotes > Bacteria > Bacilli > Paenibacillus)
Genes are placed on KEGG's reference pathway by orthology. The organism may not use every step.

[Reaction sequence 1 (genes listed for only part of it)]
1) Sulfur-carrier protein => Adenylyl-[sulfur-carrier protein]. Reaction R07459. No gene is listed for this step.
2) Adenylyl-[sulfur-carrier protein] => Thiocarboxy-[sulfur-carrier protein]. [Enzyme]-S-sulfanylcysteine + Adenylyl-[sulfur-carrier protein] + Reduced acceptor <=> AMP + Thiocarboxy-[sulfur-carrier protein] + [Enzyme]-cysteine + Acceptor (R07461, EC 2.8.1.4). Catalysed by tRNA uracil 4-sulfurtransferase: thiI (ERIC2_c24980).
3) New starting compound: Glycine => Iminoglycine. Glycine + Oxygen <=> Iminoglycine + Hydrogen peroxide (R07463, EC 1.4.3.19). Catalysed by glycine oxidase: ERIC2_c05520.
4) 1-Deoxy-D-xylulose 5-phosphate + Iminoglycine + Thiocarboxy-[sulfur-carrier protein] => 2-[(2R,5Z)-2-Carboxy-4-methylthiazol-5(2H)-ylidene]ethyl phosphate. 1-Deoxy-D-xylulose 5-phosphate + Iminoglycine + Thiocarboxy-[sulfur-carrier protein] <=> 2-[(2R,5Z)-2-Carboxy-4-methylthiazol-5(2H)-ylidene]ethyl phosphate + Sulfur-carrier protein + 2 H2O (R10247, EC 2.8.1.10). Catalysed by thiazole synthase: thiG (ERIC2_c05540).
5) 2-[(2R,5Z)-2-Carboxy-4-methylthiazol-5(2H)-ylidene]ethyl phosphate <=> 2-(2-Carboxy-4-methylthiazol-5-yl)ethyl phosphate (R09977, EC 5.3.99.10). Catalysed by thiazole tautomerase (transcriptional regulator TenI): tenI (ERIC2_c05510).
6) New starting compound: Aminoimidazole ribotide => 4-Amino-2-methyl-5-(phosphooxymethyl)pyrimidine. Reaction R03472. No gene is listed for this step.
7) 4-Amino-2-methyl-5-(phosphooxymethyl)pyrimidine => 4-Amino-5-hydroxymethyl-2-methylpyrimidine diphosphate. ATP + 4-Amino-2-methyl-5-(phosphooxymethyl)pyrimidine <=> ADP + 4-Amino-5-hydroxymethyl-2-methylpyrimidine diphosphate (R04509, EC 2.7.4.7). Catalysed by hydroxymethylpyrimidine/phosphomethylpyrimidine kinase: thiD (ERIC2_c05550).
8) 4-Amino-5-hydroxymethyl-2-methylpyrimidine diphosphate + 2-(2-Carboxy-4-methylthiazol-5-yl)ethyl phosphate => Thiamin monophosphate. Reaction R10712. No gene is listed for this step.
9) Thiamin monophosphate => Thiamin diphosphate. Reaction R00617. No gene is listed for this step.

[Further reactions]
Thiamin monophosphate => Thiamine. Thiamin monophosphate + H2O <=> Thiamine + Orthophosphate (R02135, EC 3.1.3.100). Catalysed by ribosome biogenesis GTPase / thiamine phosphate phosphatase: rsgA (ERIC2_c22670).
Thiamine => Thiamin diphosphate. ATP + Thiamine <=> AMP + Thiamin diphosphate (R00619, EC 2.7.6.2). Catalysed by thiamine pyrophosphokinase: thiN (ERIC2_c03050).
4-Amino-5-hydroxymethyl-2-methylpyrimidine => 4-Amino-2-methyl-5-(phosphooxymethyl)pyrimidine. ATP + 4-Amino-5-hydroxymethyl-2-methylpyrimidine <=> ADP + 4-Amino-2-methyl-5-(phosphooxymethyl)pyrimidine (R03471, EC 2.7.1.49). Catalysed by hydroxymethylpyrimidine/phosphomethylpyrimidine kinase: thiD.
Thiamin diphosphate => Thiamin monophosphate. Thiamin diphosphate + H2O <=> Thiamin monophosphate + Orthophosphate (R00615, EC 3.6.1.-). Catalysed by ribosome biogenesis GTPase / thiamine phosphate phosphatase: rsgA.
Thiamin diphosphate => Thiamin triphosphate. Thiamin diphosphate + ADP <=> Thiamin triphosphate + AMP (R11319, EC 2.7.4.3). Catalysed by adenylate kinase: adk (ERIC2_c38290).
D-Glyceraldehyde 3-phosphate + Pyruvate => 1-Deoxy-D-xylulose 5-phosphate. Pyruvate + D-Glyceraldehyde 3-phosphate <=> 1-Deoxy-D-xylulose 5-phosphate + CO2 (R05636, EC 2.2.1.7). Catalysed by 1-deoxy-D-xylulose-5-phosphate synthase: dxs (ERIC2_c32800).
[Enzyme]-cysteine + L-Cysteine => [Enzyme]-S-sulfanylcysteine. [Enzyme]-cysteine + L-Cysteine <=> [Enzyme]-S-sulfanylcysteine + L-Alanine (R07460, EC 2.8.1.7). Catalysed by cysteine desulfurase: iscS1 (ERIC2_c24990), iscS2 (ERIC2_c27740).

Name of this pathway: Thiamine metabolism - Paenibacillus larvae
KEGG pathway plv00730
Class: Metabolism > Metabolism of cofactors and vitamins
